3-deoxy-D-manno-octulosonate biosynthesis in Starkeya nomas

Class: Carbohydrate biosynthesis. Proteins placed by automatic annotation (unreviewed entries).

Sub-pathway: 3-deoxy-D-manno-octulosonate from D-ribulose 5-phosphate
Step 2 of 3: 3-deoxy-8-phosphooctulonate synthase (EC 2.5.1.55). Genes: kdsA (STARVERO_01457, A0A5S9NPV4)
  D-arabinose 5-phosphate + phosphoenolpyruvate + H2O = 3-deoxy-alpha-D-manno-2-octulosonate-8-phosphate + phosphate [RHEA:14053]
